Biotin biosynthesis in Salmonella enterica subsp. enterica serovar Typhimurium str. 14028S

Class: Cofactor biosynthesis. Proteins placed by automatic annotation (unreviewed entries).

Sub-pathway: 7,8-diaminononanoate from 8-amino-7-oxononanoate (SAM route)
Step 1 of 1: adenosylmethionine--8-amino-7-oxononanoate transaminase (EC 2.6.1.62). Genes: bioA (STM14_0919, A0A0F6AYU3)
  (8S)-8-amino-7-oxononanoate + S-adenosyl-L-methionine = S-adenosyl-4-methylsulfanyl-2-oxobutanoate + (7R,8S)-7,8-diammoniononanoate [RHEA:16861]

Sub-pathway: biotin from 7,8-diaminononanoate
Step 1 of 2: dethiobiotin synthase (EC 6.3.3.3). Genes: bioD_1 (STM14_0923, A0A0F6AYU7), bioD_2 (STM14_1800, A0A0F6B191)
  (7R,8S)-7,8-diammoniononanoate + CO2 + ATP = (4R,5S)-dethiobiotin + ADP + phosphate + 3 H(+) [RHEA:15805]
Step 2 of 2: biotin synthase (EC 2.8.1.6). Genes: bioB (STM14_0920, A0A0F6AYU4)
  (4R,5S)-dethiobiotin + (sulfur carrier)-SH + 2 reduced [2Fe-2S]-[ferredoxin] + 2 S-adenosyl-L-methionine = (sulfur carrier)-H + biotin + 2 5'-deoxyadenosine + 2 L-methionine + 2 oxidized [2Fe-2S]-[ferredoxin] [RHEA:22060]

Not placed at a step:
Member: enoyl-[acyl-carrier-protein] reductase (NADH) (EC 1.3.1.9). Genes: fabI (STM14_2053, A0A0F6B1Y3)
  a 2,3-saturated acyl-[ACP] + NAD(+) = a (2E)-enoyl-[ACP] + NADH + H(+) [RHEA:10240]
Member: malonyl-[acyl-carrier protein] O-methyltransferase (EC 2.1.1.197). Genes: bioC (STM14_0922, A0A0F6AYU6)
  malonyl-[ACP] + S-adenosyl-L-methionine = malonyl-[ACP] methyl ester + S-adenosyl-L-homocysteine [RHEA:17105]
Member: 8-amino-7-oxononanoate synthase (EC 2.3.1.47). Genes: bioF (STM14_0921, A0A0F6AYU5)
  6-carboxyhexanoyl-[ACP] + L-alanine + H(+) = (8S)-8-amino-7-oxononanoate + holo-[ACP] + CO2 [RHEA:42288]
Member: pimeloyl-[acyl-carrier protein] methyl ester esterase (EC 3.1.1.85). Genes: bioH (STM14_4226, A0A0F6B7W8)
  6-carboxyhexanoyl-[ACP] methyl ester + H2O = 6-carboxyhexanoyl-[ACP] + methanol + H(+) [RHEA:42700]
